MapMan bin: Solute transport > carrier-mediated transport > APC superfamily > APC family > gamma-aminobutyric acid transporter (GABP)
Species: Brachypodium distachyon
Database: MapMan bin assignment (PLAZA 5.0)
Identifier: 24.2.3.5.3
Parent bin: Solute transport > carrier-mediated transport > APC superfamily > APC family

Genes assigned to this bin (6):
- LOC100828477 (amino-acid permease BAT1 homolog)
- LOC100829081 (amino-acid permease BAT1 homolog)
- LOC100843970 (amino-acid permease BAT1 homolog)
- LOC100837528 (amino-acid permease BAT1 homolog)
- LOC100841217 (amino-acid permease BAT1 homolog)
- LOC100846498 (amino-acid permease BAT1 homolog)
